# Protein homeostasis > ubiquitin-proteasome system > ubiquitin-fold protein conjugation > Cullin-based ubiquitylation complexes > SKP1-CUL1-FBX (SCF) E3 ubiquitin ligase complexes > F-BOX substrate adaptor activities > substrate adaptor (RAE-like)

Organism: Lupinus albus
Source: MapMan bin assignment (PLAZA 5.0)

Genes assigned to this bin (3):
- Lalb_Chr07g0190871
- Lalb_Chr12g0207441
- Lalb_Chr18g0045911

Identifier: 19.2.2.8.1.4.4
Parent bin: Protein homeostasis > ubiquitin-proteasome system > ubiquitin-fold protein conjugation > Cullin-based ubiquitylation complexes > SKP1-CUL1-FBX (SCF) E3 ubiquitin ligase complexes > F-BOX substrate adaptor activities
